A KEGG organism pathway
Organism: Bordetella hinzii (Prokaryotes > Bacteria > Betaproteobacteria > Bordetella)
Genes are placed on KEGG's reference pathway by orthology. The organism may not use every step.

Interactions and regulation (reference wiring, genes placed by orthology)
* qseC_4 activates qseB_4 and kdpE by phosphorylation.
* qseB_4 induces expression of flhD and flhC.
* vfr/cmr induces expression of zur.

Genes
* hfq (ACR54_03436): RNA-binding protein Hfq [K03666]
* trpE (ACR54_04344): Anthranilate synthase component 1 [K01657; EC 4.1.3.27]
* trpG (ACR54_04345): Anthranilate synthase component 2 [K01658; EC 4.1.3.27]
* aroG_1 (ACR54_02087): Phospho-2-dehydro-3-deoxyheptonate aldolase, Phe-sensitive [K01626; EC 2.5.1.54]
* aroG_2 (ACR54_02910): Phospho-2-dehydro-3-deoxyheptonate aldolase, Phe-sensitive [K01626; EC 2.5.1.54]
* qseC_4 (ACR54_03747): Sensor protein QseC [K07645; EC 2.7.13.3]
* qseB_4 (ACR54_03748): Transcriptional regulatory protein QseB [K07666]
* flhD (ACR54_02705): Flagellar transcriptional regulator FlhD [K02403]
* flhC (ACR54_02704): Flagellar transcriptional regulator FlhC [K02402]
* kdpE (ACR54_01028): KDP operon transcriptional regulatory protein KdpE [K07667]
* gadB (ACR54_02304): Glutamate decarboxylase [K01580; EC 4.1.1.15]
* ACR54_00661: spermidine/putrescine ABC transporter periplasmic substrate-binding protein [K02055]
* potF_1 (ACR54_01163): Putrescine-binding periplasmic protein precursor [K02055]
* phnS (ACR54_04540): Putative 2-aminoethylphosphonate-binding periplasmic protein precursor [K02055]
* phnV_2 (ACR54_00665): Putative 2-aminoethylphosphonate transport system permease protein PhnV [K02053]
* ydcV_1 (ACR54_01165): Inner membrane ABC transporter permease protein YdcV [K02053]
* modB_2 (ACR54_04541): Molybdenum transport system permease protein ModB [K02053]
* potB_2 (ACR54_04542): Spermidine/putrescine transport system permease protein PotB [K02053]
* potB_1 (ACR54_00666): Spermidine/putrescine transport system permease protein PotB [K02054]
* potH_1 (ACR54_01164): Putrescine transport system permease protein PotH [K02054]
* potA_3 (ACR54_00667): Spermidine/putrescine import ATP-binding protein PotA [K02052]
* potA_4 (ACR54_01170): Spermidine/putrescine import ATP-binding protein PotA [K02052]
* potA_7 (ACR54_04543): Spermidine/putrescine import ATP-binding protein PotA [K02052]
* ACR54_00044: Receptor family ligand binding region [K01999]
* ACR54_00223: hypothetical protein [K01999]
* braC_1 (ACR54_00233): Leucine-, isoleucine-, valine-, threonine-, and alanine-binding protein precursor [K01999]
* ACR54_00262: hypothetical protein [K01999]
* livJ_1 (ACR54_00340): Leu/Ile/Val/Thr-binding protein precursor [K01999]
* ACR54_00440: hypothetical protein [K01999]
* braC_2 (ACR54_00655): Leucine-, isoleucine-, valine-, threonine-, and alanine-binding protein precursor [K01999]
* livK (ACR54_00688): Leucine-specific-binding protein precursor [K01999]
* ACR54_00785: hypothetical protein [K01999]
* ACR54_00856: hypothetical protein [K01999]
* braC_3 (ACR54_00917): Leucine-, isoleucine-, valine-, threonine-, and alanine-binding protein precursor [K01999]
* livJ_2 (ACR54_01634): Leu/Ile/Val-binding protein precursor [K01999]
* amiC_2 (ACR54_01770): Aliphatic amidase expression-regulating protein [K01999]
* ACR54_01893: hypothetical protein [K01999]
* braC_4 (ACR54_01954): Leucine-, isoleucine-, valine-, threonine-, and alanine-binding protein precursor [K01999]
* braC_5 (ACR54_02017): Leucine-, isoleucine-, valine-, threonine-, and alanine-binding protein precursor [K01999]
* braC_6 (ACR54_02268): Leucine-, isoleucine-, valine-, threonine-, and alanine-binding protein precursor [K01999]
* braC_7 (ACR54_02275): Leucine-, isoleucine-, valine-, threonine-, and alanine-binding protein precursor [K01999]
* braC_8 (ACR54_02317): Leucine-, isoleucine-, valine-, threonine-, and alanine-binding protein precursor [K01999]
* ACR54_02343: hypothetical protein [K01999]
* braC_9 (ACR54_02357): Leucine-, isoleucine-, valine-, threonine-, and alanine-binding protein precursor [K01999]
* ACR54_02404: hypothetical protein [K01999]
* livJ_3 (ACR54_02497): Leu/Ile/Val/Thr-binding protein precursor [K01999]
* braC_10 (ACR54_02818): Leucine-, isoleucine-, valine-, threonine-, and alanine-binding protein precursor [K01999]
* ACR54_03281: Receptor family ligand binding region [K01999]
* ACR54_03331: Receptor family ligand binding region [K01999]
* ACR54_03340: hypothetical protein [K01999]
* ACR54_03510: hypothetical protein [K01999]
* braC_11 (ACR54_03705): Leucine-, isoleucine-, valine-, threonine-, and alanine-binding protein precursor [K01999]
* braC_12 (ACR54_03729): Leucine-, isoleucine-, valine-, threonine-, and alanine-binding protein precursor [K01999]
* braC_13 (ACR54_03763): Leucine-, isoleucine-, valine-, threonine-, and alanine-binding protein precursor [K01999]
* ACR54_03878: hypothetical protein [K01999]
* ACR54_04091: hypothetical protein [K01999]
* ACR54_04152: Receptor family ligand binding region [K01999]
* livJ_4 (ACR54_04413): Leu/Ile/Val/Thr-binding protein precursor [K01999]
* livJ_5 (ACR54_04422): Leu/Ile/Val-binding protein precursor [K01999]
* ACR54_04446: hypothetical protein [K01999]
* livH_1 (ACR54_00041): High-affinity branched-chain amino acid transport system permease protein LivH [K01997]
* livH_2 (ACR54_00225): High-affinity branched-chain amino acid transport system permease protein LivH [K01997]
* livH_3 (ACR54_00232): High-affinity branched-chain amino acid transport system permease protein LivH [K01997]
* livH_4 (ACR54_00261): High-affinity branched-chain amino acid transport system permease protein LivH [K01997]
* livH_5 (ACR54_00343): High-affinity branched-chain amino acid transport system permease protein LivH [K01997]
* livH_6 (ACR54_00441): High-affinity branched-chain amino acid transport system permease protein LivH [K01997]
* livH_7 (ACR54_00654): High-affinity branched-chain amino acid transport system permease protein LivH [K01997]
* livH_8 (ACR54_00689): High-affinity branched-chain amino acid transport system permease protein LivH [K01997]
* livH_9 (ACR54_00784): High-affinity branched-chain amino acid transport system permease protein LivH [K01997]
* livH_10 (ACR54_00852): High-affinity branched-chain amino acid transport system permease protein LivH [K01997]
* livH_11 (ACR54_00916): High-affinity branched-chain amino acid transport system permease protein LivH [K01997]
* livH_13 (ACR54_01631): High-affinity branched-chain amino acid transport system permease protein LivH [K01997]
* livH_14 (ACR54_01775): High-affinity branched-chain amino acid transport system permease protein LivH [K01997]
* livH_15 (ACR54_01952): High-affinity branched-chain amino acid transport system permease protein LivH [K01997]
* livH_16 (ACR54_02018): High-affinity branched-chain amino acid transport system permease protein LivH [K01997]
* livH_17 (ACR54_02276): High-affinity branched-chain amino acid transport system permease protein LivH [K01997]
* livH_18 (ACR54_02318): High-affinity branched-chain amino acid transport system permease protein LivH [K01997]
* livH_19 (ACR54_02342): High-affinity branched-chain amino acid transport system permease protein LivH [K01997]
* livH_20 (ACR54_02356): High-affinity branched-chain amino acid transport system permease protein LivH [K01997]
* livH_21 (ACR54_02403): High-affinity branched-chain amino acid transport system permease protein LivH [K01997]
* livH_22 (ACR54_02491): High-affinity branched-chain amino acid transport system permease protein LivH [K01997]
* livH_24 (ACR54_02817): High-affinity branched-chain amino acid transport system permease protein LivH [K01997]
* livH_26 (ACR54_03332): High-affinity branched-chain amino acid transport system permease protein LivH [K01997]
* livH_27 (ACR54_03339): High-affinity branched-chain amino acid transport system permease protein LivH [K01997]
* livH_28 (ACR54_03704): High-affinity branched-chain amino acid transport system permease protein LivH [K01997]
* livH_29 (ACR54_03728): High-affinity branched-chain amino acid transport system permease protein LivH [K01997]
* livH_30 (ACR54_03764): High-affinity branched-chain amino acid transport system permease protein LivH [K01997]
* livH_32 (ACR54_03877): High-affinity branched-chain amino acid transport system permease protein LivH [K01997]
* livH_33 (ACR54_04092): High-affinity branched-chain amino acid transport system permease protein LivH [K01997]
* livH_34 (ACR54_04151): High-affinity branched-chain amino acid transport system permease protein LivH [K01997]
* livH_35 (ACR54_04414): High-affinity branched-chain amino acid transport system permease protein LivH [K01997]
* livH_36 (ACR54_04423): High-affinity branched-chain amino acid transport system permease protein LivH [K01997]
* livH_38 (ACR54_04447): High-affinity branched-chain amino acid transport system permease protein LivH [K01997]
* ACR54_00040: leucine/isoleucine/valine transporter permease subunit [K01998]
* ACR54_00224: leucine/isoleucine/valine transporter permease subunit [K01998]
* cysA_2 (ACR54_00231): Sulfate/thiosulfate import ATP-binding protein CysA [K01995]
* lptB_2 (ACR54_00260): Lipopolysaccharide export system ATP-binding protein LptB [K01995]
* ACR54_00342: leucine/isoleucine/valine transporter permease subunit [K01998]
* ACR54_00442: leucine/isoleucine/valine transporter permease subunit [K01998]
* ACR54_00653: leucine/isoleucine/valine transporter permease subunit [K01998]
* lptB_4 (ACR54_00690): Lipopolysaccharide export system ATP-binding protein LptB [K01995]
* ACR54_00783: leucine/isoleucine/valine transporter permease subunit [K01998]
* ACR54_00853: leucine/isoleucine/valine transporter permease subunit [K01998]
* ACR54_00915: leucine/isoleucine/valine transporter permease subunit [K01998]
* ACR54_01630: leucine/isoleucine/valine transporter permease subunit [K01998]
* ACR54_01953: leucine/isoleucine/valine transporter permease subunit [K01998]
* mglA (ACR54_02019): Galactose/methyl galactoside import ATP-binding protein MglA [K01995]
* ACR54_02277: leucine/isoleucine/valine transporter permease subunit [K01998]
* ACR54_02341: leucine/isoleucine/valine transporter permease subunit [K01998]
* ACR54_02355: leucine/isoleucine/valine transporter permease subunit [K01998]
* ACR54_02430: leucine/isoleucine/valine transporter permease subunit [K01998]
* ACR54_02492: leucine/isoleucine/valine transporter permease subunit [K01998]
* livH_23 (ACR54_02816): High-affinity branched-chain amino acid transport system permease protein LivH [K01998]
* ACR54_03333: leucine/isoleucine/valine transporter permease subunit [K01998]
* lptB_19 (ACR54_03338): Lipopolysaccharide export system ATP-binding protein LptB [K01995]
* ACR54_03703: leucine/isoleucine/valine transporter permease subunit [K01998]
* ACR54_03727: leucine/isoleucine/valine transporter permease subunit [K01998]
* livH_31 (ACR54_03765): High-affinity branched-chain amino acid transport system permease protein LivH [K01998]
* ACR54_03876: leucine/isoleucine/valine transporter permease subunit [K01998]
* ACR54_04093: leucine/isoleucine/valine transporter permease subunit [K01998]
* ACR54_04150: leucine/isoleucine/valine transporter permease subunit [K01998]
* ACR54_04415: leucine/isoleucine/valine transporter permease subunit [K01998]
* livH_37 (ACR54_04424): High-affinity branched-chain amino acid transport system permease protein LivH [K01998]
* livF_35 (ACR54_04448): High-affinity branched-chain amino acid transport ATP-binding protein LivF [K01995, K01996]
* lptB_1 (ACR54_00043): Lipopolysaccharide export system ATP-binding protein LptB [K01995]
* cysA_1 (ACR54_00226): Sulfate/thiosulfate import ATP-binding protein CysA [K01995]
* artM_1 (ACR54_00344): Arginine transport ATP-binding protein ArtM [K01995]
* tcyC_1 (ACR54_00443): L-cystine import ATP-binding protein TcyC [K01995]
* lptB_3 (ACR54_00652): Lipopolysaccharide export system ATP-binding protein LptB [K01995]
* lptB_5 (ACR54_00782): Lipopolysaccharide export system ATP-binding protein LptB [K01995]
* lptB_6 (ACR54_00854): Lipopolysaccharide export system ATP-binding protein LptB [K01995]
* lptB_7 (ACR54_00914): Lipopolysaccharide export system ATP-binding protein LptB [K01995]
* lptB_8 (ACR54_01633): Lipopolysaccharide export system ATP-binding protein LptB [K01995]
* lptB_9 (ACR54_01773): Lipopolysaccharide export system ATP-binding protein LptB [K01995]
* lptB_10 (ACR54_01951): Lipopolysaccharide export system ATP-binding protein LptB [K01995]
* lptB_11 (ACR54_02278): Lipopolysaccharide export system ATP-binding protein LptB [K01995]
* lptB_12 (ACR54_02319): Lipopolysaccharide export system ATP-binding protein LptB [K01995]
* lptB_13 (ACR54_02340): Lipopolysaccharide export system ATP-binding protein LptB [K01995]
* lptB_14 (ACR54_02354): Lipopolysaccharide export system ATP-binding protein LptB [K01995]
* lptB_15 (ACR54_02402): Lipopolysaccharide export system ATP-binding protein LptB [K01995]
* ecfA2_2 (ACR54_02493): Energy-coupling factor transporter ATP-binding protein EcfA2 [K01995]
* lptB_18 (ACR54_02815): Lipopolysaccharide export system ATP-binding protein LptB [K01995]
* drrA (ACR54_03329): Daunorubicin/doxorubicin resistance ATP-binding protein DrrA [K01995]
* lptB_20 (ACR54_03701): Lipopolysaccharide export system ATP-binding protein LptB [K01995]
* lptB_21 (ACR54_03726): Lipopolysaccharide export system ATP-binding protein LptB [K01995]
* lptB_22 (ACR54_03766): Lipopolysaccharide export system ATP-binding protein LptB [K01995]
* artM_3 (ACR54_03875): Arginine transport ATP-binding protein ArtM [K01995]
* lptB_23 (ACR54_04094): Lipopolysaccharide export system ATP-binding protein LptB [K01995]
* lptB_24 (ACR54_04149): Lipopolysaccharide export system ATP-binding protein LptB [K01995]
* lptB_26 (ACR54_04416): Lipopolysaccharide export system ATP-binding protein LptB [K01995]
* lptB_27 (ACR54_04425): Lipopolysaccharide export system ATP-binding protein LptB [K01995]
* livF_1 (ACR54_00042): High-affinity branched-chain amino acid transport ATP-binding protein LivF [K01996]
* livF_2 (ACR54_00222): High-affinity branched-chain amino acid transport ATP-binding protein LivF [K01996]
* livF_3 (ACR54_00230): High-affinity branched-chain amino acid transport ATP-binding protein LivF [K01996]
* livF_4 (ACR54_00259): High-affinity branched-chain amino acid transport ATP-binding protein LivF [K01996]
* livF_5 (ACR54_00345): High-affinity branched-chain amino acid transport ATP-binding protein LivF [K01996]
* livF_6 (ACR54_00444): High-affinity branched-chain amino acid transport ATP-binding protein LivF [K01996]
* livF_7 (ACR54_00651): High-affinity branched-chain amino acid transport ATP-binding protein LivF [K01996]
* livF_8 (ACR54_00691): High-affinity branched-chain amino acid transport ATP-binding protein LivF [K01996]
* livF_9 (ACR54_00781): High-affinity branched-chain amino acid transport ATP-binding protein LivF [K01996]
* livF_10 (ACR54_00855): High-affinity branched-chain amino acid transport ATP-binding protein LivF [K01996]
* livF_11 (ACR54_00913): High-affinity branched-chain amino acid transport ATP-binding protein LivF [K01996]
* livF_13 (ACR54_01632): High-affinity branched-chain amino acid transport ATP-binding protein LivF [K01996]
* livF_14 (ACR54_01774): High-affinity branched-chain amino acid transport ATP-binding protein LivF [K01996]
* livF_15 (ACR54_01955): High-affinity branched-chain amino acid transport ATP-binding protein LivF [K01996]
* livF_16 (ACR54_02020): High-affinity branched-chain amino acid transport ATP-binding protein LivF [K01996]
* livF_17 (ACR54_02279): High-affinity branched-chain amino acid transport ATP-binding protein LivF [K01996]
* livF_18 (ACR54_02320): High-affinity branched-chain amino acid transport ATP-binding protein LivF [K01996]
* livF_19 (ACR54_02339): High-affinity branched-chain amino acid transport ATP-binding protein LivF [K01996]
* livF_20 (ACR54_02353): High-affinity branched-chain amino acid transport ATP-binding protein LivF [K01996]
* livF_21 (ACR54_02401): High-affinity branched-chain amino acid transport ATP-binding protein LivF [K01996]
* livF_22 (ACR54_02432): High-affinity branched-chain amino acid transport ATP-binding protein LivF [K01996]
* lptB_17 (ACR54_02494): Lipopolysaccharide export system ATP-binding protein LptB [K01996]
* livF_23 (ACR54_02814): High-affinity branched-chain amino acid transport ATP-binding protein LivF [K01996]
* livF_25 (ACR54_03330): High-affinity branched-chain amino acid transport ATP-binding protein LivF [K01996]
* livF_26 (ACR54_03337): High-affinity branched-chain amino acid transport ATP-binding protein LivF [K01996]
* livF_27 (ACR54_03700): High-affinity branched-chain amino acid transport ATP-binding protein LivF [K01996]
* livF_28 (ACR54_03725): High-affinity branched-chain amino acid transport ATP-binding protein LivF [K01996]
* livF_29 (ACR54_03767): High-affinity branched-chain amino acid transport ATP-binding protein LivF [K01996]
* livF_30 (ACR54_03874): High-affinity branched-chain amino acid transport ATP-binding protein LivF [K01996]
* livF_31 (ACR54_04095): High-affinity branched-chain amino acid transport ATP-binding protein LivF [K01996]
* livF_32 (ACR54_04148): High-affinity branched-chain amino acid transport ATP-binding protein LivF [K01996]
* livF_33 (ACR54_04417): High-affinity branched-chain amino acid transport ATP-binding protein LivF [K01996]
* livF_34 (ACR54_04426): High-affinity branched-chain amino acid transport ATP-binding protein LivF [K01996]
* ACR54_00227: Long-chain-fatty-acid--CoA ligase FadD15 [K01897; EC 6.2.1.3]
* fadD_1 (ACR54_01248): Long-chain-fatty-acid--CoA ligase [K01897; EC 6.2.1.3]
* fadD_2 (ACR54_03918): Long-chain-fatty-acid--CoA ligase [K01897; EC 6.2.1.3]
* vfr (ACR54_00228): Cyclic AMP receptor-like protein [K10914]
* cmr (ACR54_03170): HTH-type transcriptional regulator Cmr [K10914]
* zur (ACR54_00168): Zinc uptake regulation protein [K09823]
* ribD (ACR54_04064): Riboflavin biosynthesis protein RibD [K11752; EC 3.5.4.26, 1.1.1.193]
* mdtA_1 (ACR54_03758): Multidrug resistance protein MdtA precursor [K18306]
* bepE_3 (ACR54_03757): Efflux pump membrane transporter BepE [K18307]
* oprM_1 (ACR54_01400): Outer membrane protein OprM precursor [K18139]
* oprM_2 (ACR54_01624): Outer membrane protein OprM precursor [K18139]
* oprM_3 (ACR54_02556): Outer membrane protein OprM precursor [K18139]
* oprM_4 (ACR54_02720): Outer membrane protein OprM precursor [K18139]
* mdtP (ACR54_02947): Multidrug resistance outer membrane protein MdtP precursor [K18139]
* ttgC_1 (ACR54_03804): Toluene efflux pump outer membrane protein TtgC precursor [K18139]
* oprM_5 (ACR54_04160): Outer membrane protein OprM precursor [K18139]
* gsiB_1 (ACR54_00705): Glutathione-binding protein GsiB precursor [K02035]
* gsiB_2 (ACR54_00892): Glutathione-binding protein GsiB precursor [K02035]
* gsiB_3 (ACR54_00925): Glutathione-binding protein GsiB precursor [K02035]
* gsiB_4 (ACR54_01048): Glutathione-binding protein GsiB precursor [K02035]
* dppA_1 (ACR54_01140): Periplasmic dipeptide transport protein precursor [K02035]
* hbpA_1 (ACR54_01269): Heme-binding protein A precursor [K02035]
* appA (ACR54_01445): Oligopeptide-binding protein AppA precursor [K02035]
* dppA_2 (ACR54_01695): Periplasmic dipeptide transport protein precursor [K02035]
* dppE_1 (ACR54_01729): Dipeptide-binding protein DppE precursor [K02035]
* hbpA_2 (ACR54_01986): Heme-binding protein A precursor [K02035]
* dppE_2 (ACR54_02387): Dipeptide-binding protein DppE precursor [K02035]
* gsiB_5 (ACR54_02531): Glutathione-binding protein GsiB precursor [K02035]
* dppA_3 (ACR54_02732): Periplasmic dipeptide transport protein precursor [K02035]
* hbpA_3 (ACR54_02952): Heme-binding protein A precursor [K02035]
* gsiB_7 (ACR54_03399): Glutathione-binding protein GsiB precursor [K02035]
* gsiB_8 (ACR54_03576): Glutathione-binding protein GsiB precursor [K02035]
* dppA_5 (ACR54_03669): Periplasmic dipeptide transport protein precursor [K02035]
* hbpA_4 (ACR54_04310): Heme-binding protein A precursor [K02035]
* gsiB_9 (ACR54_04521): Glutathione-binding protein GsiB precursor [K02035]
* hbpA_5 (ACR54_04627): Heme-binding protein A precursor [K02035]
* gsiC_1 (ACR54_00704): Glutathione transport system permease protein GsiC [K02033]
* gsiC_2 (ACR54_00891): Glutathione transport system permease protein GsiC [K02033]
* gsiC_3 (ACR54_00926): Glutathione transport system permease protein GsiC [K02033]
* gsiC_4 (ACR54_01047): Glutathione transport system permease protein GsiC [K02033]
* gsiC_5 (ACR54_01136): Glutathione transport system permease protein GsiC [K02033]
* dppB_1 (ACR54_01270): Dipeptide transport system permease protein DppB [K02033]
* gsiC_6 (ACR54_01440): Glutathione transport system permease protein GsiC [K02033]
* gsiC_7 (ACR54_01696): Glutathione transport system permease protein GsiC [K02033]
* dppB_2 (ACR54_01990): Dipeptide transport system permease protein DppB [K02033]
* gsiC_8 (ACR54_02386): Glutathione transport system permease protein GsiC [K02033]
* gsiC_9 (ACR54_02530): Glutathione transport system permease protein GsiC [K02033]
* dppB_3 (ACR54_02731): Dipeptide transport system permease protein DppB [K02033]
* dppB_4 (ACR54_02953): Dipeptide transport system permease protein DppB [K02033]
* gsiC_11 (ACR54_03663): Glutathione transport system permease protein GsiC [K02033]
* dppB_5 (ACR54_04312): Dipeptide transport system permease protein DppB [K02033]
* gsiC_12 (ACR54_04522): Glutathione transport system permease protein GsiC [K02033]
* gsiC_13 (ACR54_04626): Glutathione transport system permease protein GsiC [K02033]
* gsiD_1 (ACR54_00703): Glutathione transport system permease protein GsiD [K02034]
* ddpC_1 (ACR54_00890): putative D,D-dipeptide transport system permease protein DdpC [K02034]
* ddpC_2 (ACR54_00927): putative D,D-dipeptide transport system permease protein DdpC [K02034]
* ddpC_3 (ACR54_01046): putative D,D-dipeptide transport system permease protein DdpC [K02034]
* gsiD_2 (ACR54_01137): Glutathione transport system permease protein GsiD [K02034]
* oppC_1 (ACR54_01271): Oligopeptide transport system permease protein OppC [K02034]
* gsiD_3 (ACR54_01441): Glutathione transport system permease protein GsiD [K02034]
* gsiD_4 (ACR54_01697): Glutathione transport system permease protein GsiD [K02034]
* ddpC_4 (ACR54_01989): putative D,D-dipeptide transport system permease protein DdpC [K02034]
* gsiD_5 (ACR54_02385): Glutathione transport system permease protein GsiD [K02034]
* ddpC_5 (ACR54_02529): putative D,D-dipeptide transport system permease protein DdpC [K02034]
* gsiD_6 (ACR54_02730): Glutathione transport system permease protein GsiD [K02034]
* dppC (ACR54_02954): Dipeptide transport system permease protein DppC [K02034]
* gsiD_8 (ACR54_03662): Glutathione transport system permease protein GsiD [K02034]
* ddpC_6 (ACR54_04313): putative D,D-dipeptide transport system permease protein DdpC [K02034]
* oppC_2 (ACR54_04523): Oligopeptide transport system permease protein OppC [K02034]
* ddpC_7 (ACR54_04625): putative D,D-dipeptide transport system permease protein DdpC [K02034]
* gsiA_1 (ACR54_00702): Glutathione import ATP-binding protein GsiA [K02031, K02032]
* oppD_1 (ACR54_00889): Oligopeptide transport ATP-binding protein OppD [K02031]
* oppD_2 (ACR54_00928): Oligopeptide transport ATP-binding protein OppD [K02031]
* oppD_3 (ACR54_01045): Oligopeptide transport ATP-binding protein OppD [K02031]
* gsiA_2 (ACR54_01138): Glutathione import ATP-binding protein GsiA [K02031, K02032]
* gsiA_3 (ACR54_01272): Glutathione import ATP-binding protein GsiA [K02031, K02032]
* oppD_4 (ACR54_01442): Oligopeptide transport ATP-binding protein OppD [K02031]
* gsiA_4 (ACR54_01698): Glutathione import ATP-binding protein GsiA [K02031, K02032]
* oppD_5 (ACR54_01988): Oligopeptide transport ATP-binding protein OppD [K02031]
* gsiA_5 (ACR54_02384): Glutathione import ATP-binding protein GsiA [K02031, K02032]
* oppD_6 (ACR54_02528): Oligopeptide transport ATP-binding protein OppD [K02031]
* gsiA_6 (ACR54_02729): Glutathione import ATP-binding protein GsiA [K02031, K02032]
* gsiA_7 (ACR54_02955): Glutathione import ATP-binding protein GsiA [K02031, K02032]
* oppD_7 (ACR54_03661): Oligopeptide transport ATP-binding protein OppD [K02031]
* oppD_8 (ACR54_04314): Oligopeptide transport ATP-binding protein OppD [K02031]
* gsiA_9 (ACR54_04524): Glutathione import ATP-binding protein GsiA [K02031, K02032]
* oppD_9 (ACR54_04624): Oligopeptide transport ATP-binding protein OppD [K02031]
* ddpF (ACR54_00888): putative D,D-dipeptide transport ATP-binding protein DdpF [K02032]
* oppF_1 (ACR54_00929): Oligopeptide transport ATP-binding protein OppF [K02032]
* oppF_2 (ACR54_01044): Oligopeptide transport ATP-binding protein OppF [K02032]
* oppF_4 (ACR54_01987): Oligopeptide transport ATP-binding protein OppF [K02032]
* oppF_7 (ACR54_04315): Oligopeptide transport ATP-binding protein OppF [K02032]
* oppF_8 (ACR54_04623): Oligopeptide transport ATP-binding protein OppF [K02032]
* yidC (ACR54_04619): Membrane protein insertase YidC [K03217]
* ACR54_00011: preprotein translocase subunit SecE [K03073]
* secG (ACR54_01102): Protein-export membrane protein SecG [K03075]
* ACR54_00060: preprotein translocase subunit SecY [K03076]
* ACR54_01478: preprotein translocase subunit YajC [K03210]
* ACR54_02041: preprotein translocase subunit SecA [K03070; EC 7.4.2.8]
* ACR54_03931: preprotein translocase subunit SecA [K03070; EC 7.4.2.8]
* ftsY (ACR54_00771): Signal recognition particle receptor FtsY [K03110]
* secB (ACR54_00294): Protein-export protein SecB [K03071]
* ffh (ACR54_00449): Signal recognition particle protein [K03106; EC 3.6.5.4]
* plcN_1 (ACR54_02024): Non-hemolytic phospholipase C precursor [K01114; EC 3.1.4.3]
* plcN_2 (ACR54_03336): Non-hemolytic phospholipase C precursor [K01114; EC 3.1.4.3]

The pathway described above: Quorum sensing - Bordetella hinzii
KEGG pathway bhz02024
Class: Cellular Processes > Cellular community - prokaryotes

Quorum sensing (QS) is a regulatory system that allows bacteria to share information about cell density and adjust gene expression accordingly. All QS bacteria produce and release chemical signal molecules called autoinducers (AIs) that increase in concentration as a function of cell density. The most commonly studied AIs belong to one of the following three categories: acylated homoserine lactones, also referred to as AI-1, used by Gram-negative bacteria; peptide signals, used by Gram-positive bacteria; and AI-2, used by both Gram-negative and Gram-positive bacteria. QS can be divided into at least 4 steps: production of AIs by the bacterial cell; release of AIs, either actively or passively, into the surrounding environment; recognition of AIs by specific receptors; and leading to changes in gene regulation once they exceed a threshold concentration. The processes controlled by QS include virulence, competence, conjugation, antibiotic production, motility, sporulation, and biofilm formation.
